Organism: Stenotrophomonas ginsengisoli. Proteins placed by automatic annotation (unreviewed entries).

Member: ribonucleoside-diphosphate reductase (EC 1.17.4.1). Genes: ABB30_06120 (A0A0R0D8G6), ABB30_06130 (A0A0R0DK70)
  a 2'-deoxyribonucleoside 5'-diphosphate + [thioredoxin]-disulfide + H2O = a ribonucleoside 5'-diphosphate + [thioredoxin]-dithiol [RHEA:23252]

Pathway: DNA replication (genetic information processing) in Stenotrophomonas ginsengisoli.
